A KEGG organism pathway
Organism: Sinorhizobium prairiense (Prokaryotes > Bacteria > Alphaproteobacteria > Sinorhizobium)
The steps and any description are KEGG's general ones. This genome's genes are matched to them by orthology.
Only part of this genome's gene assignments is listed here.

## Reactions
- L-Methionine => S-Adenosyl-L-methionine. Orthophosphate + Diphosphate + S-Adenosyl-L-methionine <=> ATP + L-Methionine + H2O (R00177, EC 2.5.1.6). Catalysed by S-adenosylmethionine synthetase: metK (N0Q91_15875).
- cis-beta-D-Glucosyl-2-hydroxycinnamate => cis-2-Hydroxycinnamate. cis-beta-D-Glucosyl-2-hydroxycinnamate + H2O <=> cis-2-Hydroxycinnamate + D-Glucose (R04998, EC 3.2.1.21). Catalysed by beta-glucosidase: N0Q91_03155.

The pathway described above: Biosynthesis of various plant secondary metabolites - Sinorhizobium prairiense
KEGG pathway spre00999
Class: Metabolism > Biosynthesis of other secondary metabolites
